Pathway: Exopolysaccharide biosynthesis - Acinetobacter lanii
KEGG pathway alj00543
Organism: Acinetobacter lanii (Prokaryotes > Bacteria > other Gammaproteobacteria > Acinetobacter)
The steps and any description are KEGG's general ones. This genome's genes are matched to them by orthology.
Class: Metabolism > Glycan biosynthesis and metabolism

Genes
  pgaC (G8D99_03780): poly-beta-1,6 N-acetyl-D-glucosamine synthase [K11936; EC 2.4.1.-]
  pgaC (G8D99_05740): poly-beta-1,6 N-acetyl-D-glucosamine synthase [K11936; EC 2.4.1.-]
  pgaD (G8D99_05745): poly-beta-1,6-N-acetyl-D-glucosamine biosynthesis protein PgaD [K11937]
  G8D99_04855: serine acetyltransferase [K00640; EC 2.3.1.30]
  G8D99_05285: serine acetyltransferase [K00640; EC 2.3.1.30]
  cysE (G8D99_09450): serine O-acetyltransferase [K00640; EC 2.3.1.30]
  G8D99_02615: polysaccharide pyruvyl transferase family protein [K13665]
